MapMan bin: Protein biosynthesis > organelle machinery > mitochondrial ribosome > small ribosomal subunit proteome > component mtRPS9
Species: Secale cereale
Database: MapMan bin assignment (PLAZA 5.0)
Identifier: 17.7.1.2.7
Parent bin: Protein biosynthesis > organelle machinery > mitochondrial ribosome > small ribosomal subunit proteome

Genes assigned to this bin (1):
- GWHGASIY006854
